Optn
Organism: Rattus norvegicus (translated from human by orthology)
Identifier: F1M9C4

Regulation collected from pathway and interaction resources:
1. A6IH00 activates Optn [BioGRID, HINT, HPRD, InnateDB, IntAct, KEGG, KEGG-MEDICUS, Lit-BM-17, PhosphoSite, REACH, RLIMS-P, SIGNOR, SPIKE, Sparser, dbPTM, iPTMnet; PMID 27538435, 18307994, 20174559, 21903422, 25803835, 25923723, 26365381, 27035970, 27086836, 27620379, 32707033, 23414517, 21617041, 21862579, 22364875, 22518139, 23178947, 23794264, 25026213, 26101267, 26266977, 26376340, 27247382, 27906974, 29246869, 29282133, 29462587, 29594070, 29755463, 29867991, 29971063, 30223576, 30294276, 31295455, 32046060, 32442087, 32962465, 33438778, 33544154, 34099552]
2. Plk1 activates Optn [HPRD, PhosphoSite, REACH, RLIMS-P, Reactome, SIGNOR, Sparser, iPTMnet; PMID 21617041, 21862579, 22365832, 26266977, 26365381, 26376340, 27035970, 27247382, 34099552, 25923723, 29867991]
3. A6IW61 acts on Optn [PhosphoSite, REACH, Sparser, iPTMnet; PMID 21862579]
4. Dcaf4 activates Optn [SIGNOR; PMID 32014991]
5. Myc (Myc proto-oncogene protein) inhibits Optn [SPIKE; PMID 17093053]
6. Signalling regulators without a cited paper, each activates Optn: A6J4Y5, Enoph1, L1cam, Sema3a [KEGG]; Hipk4 [PhosphoNetworks, Wang]
7. Foxp3 regulates transcription of Optn [HTRIdb; PMID 20554955]
8. Irf1 induces transcription of Optn [ExTRI, ORegAnno, DoRothEA confidence D; PMID 23811275]
9. Nfkb1 induces transcription of Optn [ENCODE-distal, TRRUST, DoRothEA confidence D; PMID 19340308]
10. Rela induces transcription of Optn [HOCOMOCO, JASPAR, TRRUST, DoRothEA confidence A; PMID 19340308]
11. Binding partners, no direction known: A0A0G2JZP9 [HPRD, SPIKE; PMID 15231748, 16189514]; A0A0G2K2B8 [HINT, InnateDB; PMID 21903422, 36931259]; A0A8I5ZKN1 [BioGRID, HINT, Lit-BM-17; PMID 16905101, 17626244, 24056041]; A0A8I6A263 [HINT, HuRI; PMID 33961781]; A0A8I6ARY2 [HINT, HPRD, IntAct, Lit-BM-17, SPIKE; PMID 22854040, 16189514]; A6HEJ9 [HINT, HuRI, IntAct, Lit-BM-17; PMID 25910212, 26871637, 30561431, 33961781, 21516116, 21988832, 23414517, 25416956, 31515488, 32296183]; A6IK16 [HINT, HPRD, IntAct, Lit-BM-17, SPIKE; PMID 11137014, 9700202, 17500595, 23275563, 32814053, 16713569]; Atg5 [HINT, SPIKE; PMID 27879200, 29133525, 17353931]; Cdc23 [HINT, IntAct; PMID 25910212, 21516116, 25416956]; Dazap2 [HuRI, IntAct; PMID 25416956, 32296183]; Gabarap [ELM, HINT, KEGG; PMID 21617041, 23805866, 37219487]; Gabarapl2 [ELM, HINT; PMID 21617041, 23805866, 37219487]; Map1lc3a [ELM, HINT, Lit-BM-17; PMID 21617041, 23805866, 25026213, 37219487]; Map1lc3b [ELM, HINT, Lit-BM-17; PMID 21617041, 23805866, 25026213]; Map1lc3b2 [ELM, HINT, Lit-BM-17; PMID 21617041, 23805866, 25026213]; Myo6 [HINT, Lit-BM-17; PMID 15837803, 19805065, 26451915, 26971995, 31371777, 20161783]; Optn [HINT, HuRI, IntAct, Lit-BM-17; PMID 24983867, 25910212, 26871637, 27552911, 27620379, 29394115, 23414517, 25416956, 32296183, 20161783]; Rab11b [HPRD, Lit-BM-17; PMID 11495908, 24056041]; Rab8a [HINT, HPRD, IntAct, Lit-BM-17, SPIKE; PMID 11137014, 20388642, 22854040, 23357852, 20085643, 20161783, 20634958, 16189514]; Rbm12 [HINT, HuRI, IntAct; PMID 25910212, 33961781, 32296183]; Rnf11l2 [HPRD, SPIKE; PMID 15231748, 16189514]; Tbc1d15 [HuRI, IntAct; PMID 25416956, 32296183, 32814053]; Ubc [HINT, InnateDB, KEGG, Lit-BM-17; PMID 17702576, 18212736, 19285159, 21408173, 21617041, 21862579, 23178947, 25969509, 26365381, 26451915, 27035970, 27552911, 28190767, 28319114, 29133525, 29394115, 31155706, 23414517]; Washc3 [HINT, HuRI, IntAct; PMID 25910212, 26871637, 16189514, 21516116, 25416956, 31515488, 32296183]; Ywhag [HINT, InnateDB; PMID 21903422, 36931259]; Zfp426 [HuRI, IntAct; PMID 23414517, 32296183]; Zfp867 [HuRI, IntAct; PMID 25416956, 32296183]